Glycine, serine and threonine metabolism - Pseudomonas nitroreducens
KEGG pathway pnt00260
Organism: Pseudomonas nitroreducens (Prokaryotes > Bacteria > other Gammaproteobacteria > Pseudomonas)
Genes are placed on KEGG's reference pathway by orthology. The organism may not use every step.
Class: Metabolism > Amino acid metabolism

Serine is derived from 3-phospho-D-glycerate, an intermediate of glycolysis, and glycine is derived from serine. Threonine is an essential amino acid, which animals cannot synthesize. In bacteria and plants, threonine is derived from aspartate.

Betaine degradation, bacteria, betaine => pyruvate (module M00975, complete in this genome)
1. Betaine => N,N-Dimethylglycine. Betaine + NADH + H+ + Oxygen <=> N,N-Dimethylglycine + NAD+ + Formaldehyde + H2O (R13016, EC 1.14.13.251). Catalysed by glycine betaine monooxygenase A: gbcA (G5B91_31785); glycine betaine monooxygenase B: gbcB (G5B91_31790).
2. N,N-Dimethylglycine => Sarcosine. N,N-Dimethylglycine + 2 Oxidized ferredoxin + H2O <=> Sarcosine + Formaldehyde + 2 Reduced ferredoxin + 2 H+ (R13028, EC 1.5.7.3). Catalysed by N,N-dimethylglycine/sarcosine dehydrogenase: dgcA (G5B91_31770); N,N-dimethylglycine/sarcosine dehydrogenase ferredoxin subunit: dgcB (G5B91_31765); N,N-dimethylglycine/sarcosine catabolism electron transfer flavoprotein subunit alpha: G5B91_31760; N,N-dimethylglycine/sarcosine catabolism electron transfer flavoprotein subunit beta: G5B91_31755.
3. Sarcosine => Glycine. Sarcosine + H2O + Oxygen <=> Glycine + Formaldehyde + Hydrogen peroxide (R00610, EC 1.5.3.1). Catalysed by sarcosine oxidase, subunit alpha: G5B91_31840; sarcosine oxidase, subunit beta: G5B91_31830; sarcosine oxidase, subunit delta: G5B91_31835; sarcosine oxidase, subunit gamma: soxG (G5B91_31845). Alternatively: Sarcosine + Tetrahydrofolate + Oxygen <=> Glycine + 5,10-Methylenetetrahydrofolate + Hydrogen peroxide (R12967, EC 1.5.3.24). Catalysed by sarcosine oxidase, subunit alpha: G5B91_31840; sarcosine oxidase, subunit beta: G5B91_31830; sarcosine oxidase, subunit delta: G5B91_31835; sarcosine oxidase, subunit gamma: soxG. Alternatively: Sarcosine + 2 Oxidized ferredoxin + H2O <=> Glycine + Formaldehyde + 2 Reduced ferredoxin + 2 H+ (R13029, EC 1.5.7.3). Catalysed by N,N-dimethylglycine/sarcosine dehydrogenase: dgcA; N,N-dimethylglycine/sarcosine dehydrogenase ferredoxin subunit: dgcB; N,N-dimethylglycine/sarcosine catabolism electron transfer flavoprotein subunit alpha: G5B91_31760; N,N-dimethylglycine/sarcosine catabolism electron transfer flavoprotein subunit beta: G5B91_31755.
4. Glycine <=> L-Serine. 5,10-Methylenetetrahydrofolate + Glycine + H2O <=> Tetrahydrofolate + L-Serine (R00945, EC 2.1.2.1). Catalysed by glycine hydroxymethyltransferase: G5B91_04995, G5B91_31825.
5. L-Serine => Pyruvate. L-Serine <=> Pyruvate + Ammonia (R00220, EC 4.3.1.17, 4.3.1.19). Catalysed by L-serine dehydratase: G5B91_08275, G5B91_32290; threonine dehydratase: eutB (G5B91_00095), ilvA (G5B91_30790).

Threonine biosynthesis, aspartate => homoserine => threonine (module M00018, complete in this genome)
1. L-Aspartate => 4-Phospho-L-aspartate. ATP + L-Aspartate <=> ADP + 4-Phospho-L-aspartate (R00480, EC 2.7.2.4). Catalysed by aspartate kinase: G5B91_23315.
2. 4-Phospho-L-aspartate => L-Aspartate 4-semialdehyde. L-Aspartate 4-semialdehyde + Orthophosphate + NADP+ <=> 4-Phospho-L-aspartate + NADPH + H+ (R02291, EC 1.2.1.11). Catalysed by aspartate-semialdehyde dehydrogenase: asd (G5B91_22495).
3. L-Aspartate 4-semialdehyde <=> L-Homoserine. L-Homoserine + NAD+ <=> L-Aspartate 4-semialdehyde + NADH + H+ (R01773, EC 1.1.1.3). Catalysed by homoserine dehydrogenase: G5B91_25145. Alternatively: L-Homoserine + NADP+ <=> L-Aspartate 4-semialdehyde + NADPH + H+ (R01775, EC 1.1.1.3). Catalysed by homoserine dehydrogenase: G5B91_25145.
4. L-Homoserine => O-Phospho-L-homoserine. ATP + L-Homoserine <=> ADP + O-Phospho-L-homoserine (R01771, EC 2.7.1.39). Catalysed by phosphoserine / homoserine phosphotransferase: thrH (G5B91_11800); homoserine kinase type II: G5B91_01075.
5. O-Phospho-L-homoserine => L-Threonine. O-Phospho-L-homoserine + H2O <=> L-Threonine + Orthophosphate (R01466, EC 4.2.3.1). Catalysed by threonine synthase: G5B91_25140.

Ectoine degradation, ectoine => aspartate (module M00919, complete in this genome)
1. Ectoine => N(alpha)-Acetyl-L-2,4-diaminobutyrate. Ectoine + H2O <=> N(alpha)-Acetyl-L-2,4-diaminobutyrate (R09800, EC 3.5.4.44). Catalysed by ectoine hydrolase: doeA (G5B91_00105).
2. N(alpha)-Acetyl-L-2,4-diaminobutyrate => L-2,4-Diaminobutanoate. N(alpha)-Acetyl-L-2,4-diaminobutyrate + H2O <=> L-2,4-Diaminobutanoate + Acetate (R09801, EC 3.5.1.125). Catalysed by N2-acetyl-L-2,4-diaminobutanoate deacetylase: doeB (G5B91_00110).
3. L-2,4-Diaminobutanoate => L-Aspartate 4-semialdehyde. L-Glutamate + L-Aspartate 4-semialdehyde <=> 2-Oxoglutarate + L-2,4-Diaminobutanoate (R06977, EC 2.6.1.76). Catalysed by L-2,4-diaminobutyrate transaminase: G5B91_00130.
4. L-Aspartate 4-semialdehyde => L-Aspartate. L-Aspartate 4-semialdehyde + NAD+ + H2O <=> L-Aspartate + NADH + H+ (R09805, EC 1.2.1.-). Catalysed by aspartate-semialdehyde dehydrogenase: G5B91_00125.

Serine biosynthesis, glycerate-3P => serine (module M00020, complete in this genome)
1. 3-Phospho-D-glycerate <=> 3-Phosphonooxypyruvate. 3-Phospho-D-glycerate + NAD+ <=> 3-Phosphonooxypyruvate + NADH + H+ (R01513, EC 1.1.1.95). Catalysed by D-3-phosphoglycerate dehydrogenase / 2-oxoglutarate reductase: serA (G5B91_30870).
2. 3-Phosphonooxypyruvate <=> O-Phospho-L-serine. O-Phospho-L-serine + 2-Oxoglutarate <=> 3-Phosphonooxypyruvate + L-Glutamate (R04173, EC 2.6.1.52). Catalysed by phosphoserine aminotransferase: serC (G5B91_23500).
3. O-Phospho-L-serine => L-Serine. O-Phospho-L-serine + H2O <=> L-Serine + Orthophosphate (R00582, EC 3.1.3.3). Catalysed by phosphoserine phosphatase: serB (G5B91_29515); phosphoserine / homoserine phosphotransferase: thrH.

Betaine biosynthesis, choline => betaine (module M00555, complete in this genome)
1. Choline => Betaine aldehyde. Choline + Acceptor <=> Betaine aldehyde + Reduced acceptor (R01025, EC 1.1.99.1). Catalysed by choline dehydrogenase: G5B91_13995, betA (G5B91_31650).
2. Betaine aldehyde => Betaine. Betaine aldehyde + NAD+ + H2O <=> Betaine + NADH + 2 H+ (R02565, EC 1.2.1.8). Catalysed by betaine-aldehyde dehydrogenase: G5B91_04290, G5B91_14800, G5B91_26740, betB (G5B91_31655). Alternatively: Betaine aldehyde + NADP+ + H2O <=> Betaine + NADPH + 2 H+ (R02566, EC 1.2.1.8). Catalysed by betaine-aldehyde dehydrogenase: G5B91_04290, G5B91_14800, G5B91_26740, betB.

Glycine cleavage system (module M00621, complete in this genome)
1. Glycine + Lipoylprotein <=> [Protein]-S8-aminomethyldihydrolipoyllysine + CO2 (R03425, EC 1.4.4.2). Catalysed by glycine cleavage system P protein (glycine dehydrogenase): G5B91_02045.
2. [Protein]-S8-aminomethyldihydrolipoyllysine + Tetrahydrofolate <=> Dihydrolipoylprotein + 5,10-Methylenetetrahydrofolate + Ammonia (R04125, EC 2.1.2.10). Catalysed by glycine cleavage system T protein (aminomethyltransferase): gcvT (G5B91_02035).
3. Dihydrolipoylprotein => Lipoylprotein. Dihydrolipoylprotein + NAD+ <=> Lipoylprotein + NADH + H+ (R03815, EC 1.8.1.4). Catalysed by dihydrolipoyl dehydrogenase: lpdA (G5B91_12815), lpdA (G5B91_13520), lpdA (G5B91_16150).
4. From the substrate of step 2: Glycine + Tetrahydrofolate => Ammonia + 5,10-Methylenetetrahydrofolate. Glycine + Tetrahydrofolate + NAD+ <=> 5,10-Methylenetetrahydrofolate + Ammonia + CO2 + NADH + H+ (R01221, EC 1.4.1.27). Catalysed by glycine cleavage system P protein (glycine dehydrogenase): G5B91_02045; dihydrolipoyl dehydrogenase: lpdA; glycine cleavage system T protein (aminomethyltransferase): gcvT; glycine cleavage system H protein: gcvH (G5B91_02040), G5B91_28715.

Cysteine biosynthesis, homocysteine + serine => cysteine (module M00338, complete in this genome)
1. L-Serine + L-Homocysteine => L-Cystathionine. L-Serine + L-Homocysteine <=> L-Cystathionine + H2O (R01290, EC 4.2.1.22). Catalysed by cystathionine beta-synthase: G5B91_02375.
2. L-Cystathionine <=> L-Cysteine. L-Cystathionine + H2O <=> L-Cysteine + Ammonia + 2-Oxobutanoate (R01001, EC 4.4.1.1). Catalysed by cystathionine gamma-lyase: G5B91_02380.

Further reactions
  5-Hydroxyectoine <=> (2S,3S)-2-Acetamido-3-hydroxy-4-aminobutyrate. 5-Hydroxyectoine + H2O <=> (2S,3S)-2-Acetamido-3-hydroxy-4-aminobutyrate (R13638, EC 3.5.4.44). Catalysed by ectoine hydrolase: doeA.
  (2S,3S)-2-Acetamido-3-hydroxy-4-aminobutyrate => 4-Amino-L-allothreonine. (2S,3S)-2-Acetamido-3-hydroxy-4-aminobutyrate + H2O <=> 4-Amino-L-allothreonine + Acetate (R13639, EC 3.5.1.125). Catalysed by N2-acetyl-L-2,4-diaminobutanoate deacetylase: doeB.
  L-Threonine <=> Glycine. L-Threonine <=> Glycine + Acetaldehyde (R00751, EC 4.1.2.48). Catalysed by threonine aldolase: ltaE (G5B91_23325), G5B91_31805.
  Aminoacetone => Methylglyoxal. Aminoacetone + H2O + Oxygen <=> Methylglyoxal + Ammonia + Hydrogen peroxide (R02529, EC 1.4.3.4). Catalysed by monoamine oxidase: G5B91_02480, G5B91_27770.
  Glycine <=> L-Allothreonine. L-Allothreonine <=> Glycine + Acetaldehyde (R06171, EC 4.1.2.48). Catalysed by threonine aldolase: ltaE, G5B91_31805.
  L-Threonine => 2-Oxobutanoate. L-Threonine <=> 2-Oxobutanoate + Ammonia (R00996, EC 4.3.1.19). Catalysed by threonine dehydratase: eutB, ilvA.
  L-Serine <=> D-Serine (R00589, EC 5.1.1.10). Catalysed by amino-acid racemase: G5B91_08690.
  L-Serine => L-Cysteine. L-Serine + Hydrogen sulfide <=> L-Cysteine + H2O (R00891, EC 4.2.1.22). Catalysed by cystathionine beta-synthase: G5B91_02375.
  L-Serine => Phosphatidylserine. CDP-diacylglycerol + L-Serine <=> CMP + Phosphatidylserine (R01800, EC 2.7.8.8). Catalysed by CDP-diacylglycerol---serine O-phosphatidyltransferase: pssA (G5B91_27895).
  L-Serine => L-Tryptophan. L-Serine + Indoleglycerol phosphate <=> L-Tryptophan + D-Glyceraldehyde 3-phosphate + H2O (R02722, EC 4.2.1.20). Catalysed by tryptophan synthase alpha chain: G5B91_00280; tryptophan synthase beta chain: trpB (G5B91_00285).
  D-Glycerate <=> Hydroxypyruvate. D-Glycerate + NAD+ <=> Hydroxypyruvate + NADH + H+ (R01388, EC 1.1.1.29, 1.1.1.81). Catalysed by glycerate dehydrogenase: G5B91_26635; glyoxylate/hydroxypyruvate/2-ketogluconate reductase: G5B91_07400, G5B91_26275.
  D-Glycerate <=> Hydroxypyruvate. D-Glycerate + NADP+ <=> Hydroxypyruvate + NADPH + H+ (R01392, EC 1.1.1.79, 1.1.1.81). Catalysed by glyoxylate/hydroxypyruvate/2-ketogluconate reductase: G5B91_07400, G5B91_26275.
  D-Glycerate => 2-Phospho-D-glycerate. D-Glycerate + ATP <=> 2-Phospho-D-glycerate + ADP (R08572, EC 2.7.1.165). Catalysed by glycerate 2-kinase: G5B91_08635, G5B91_34110.
  2-Phospho-D-glycerate <=> 3-Phospho-D-glycerate (R01518, EC 5.4.2.12). Catalysed by 2,3-bisphosphoglycerate-independent phosphoglycerate mutase: G5B91_30315.

Other genes on the map
  G5B91_18995: glyoxylate/hydroxypyruvate reductase

Modules complete in this genome
  Serine biosynthesis, glycerate-3P => serine (M00020)
  Cysteine biosynthesis, homocysteine + serine => cysteine (M00338)
  Threonine biosynthesis, aspartate => homoserine => threonine (M00018)
  Betaine biosynthesis, choline => betaine (M00555)
  Glycine cleavage system (M00621)
  Betaine degradation, bacteria, betaine => pyruvate (M00975)
  Ectoine degradation, ectoine => aspartate (M00919)
